Organism: Flavivirga eckloniae ECD14, genome GCF_002886045.1 (Bacteroidota); 16 of 20 orthologous groups of one pathway present.

- PurF, Glutamine phosphoribosylpyrophosphate amidotransferase (COG0034; EC 2.4.2.14): C1H87_RS13220 (WP_102756270.1, 632 aa)
  5-phospho-beta-D-ribosylamine + L-glutamate + diphosphate = 5-phospho-alpha-D-ribose 1-diphosphate + L-glutamine + H2O
- PurD, Phosphoribosylamine-glycine ligase (COG0151; EC 6.3.4.13): C1H87_RS11900 (WP_102756027.1, 424 aa)
  5-phospho-beta-D-ribosylamine + glycine + ATP = N(1)-(5-phospho-beta-D-ribosyl)glycinamide + ADP + phosphate + H(+)
- PurN, Folate-dependent phosphoribosylglycinamide formyltransferase (COG0299; EC 2.1.2.2): C1H87_RS13240 (WP_102758264.1, 192 aa)
  N(1)-(5-phospho-beta-D-ribosyl)glycinamide + (6R)-10-formyltetrahydrofolate = N(2)-formyl-N(1)-(5-phospho-beta-D-ribosyl)glycinamide + (6S)-5,6,7,8-tetrahydrofolate + H(+)
- PurU, Formyltetrahydrofolate hydrolase (COG0788; EC 3.5.1.10): C1H87_RS20690 (WP_102757641.1, 284 aa)
  (6R)-10-formyltetrahydrofolate + H2O = (6S)-5,6,7,8-tetrahydrofolate + formate + H(+)
- PurL1, Phosphoribosylformylglycinamidine (FGAM) synthase, synthetase domain (COG0046; EC 6.3.5.3): C1H87_RS19525 (WP_102757431.1, 1260 aa)
  N(2)-formyl-N(1)-(5-phospho-beta-D-ribosyl)glycinamide + L-glutamine + ATP + H2O = 2-formamido-N(1)-(5-O-phospho-beta-D-ribosyl)acetamidine + L-glutamate + ADP + phosphate + H(+)
- PurL2, Phosphoribosylformylglycinamidine (FGAM) synthase, glutamine amidotransferase domain (COG0047; EC 6.3.5.3): C1H87_RS19525 (WP_102757431.1, 1260 aa)
  N(2)-formyl-N(1)-(5-phospho-beta-D-ribosyl)glycinamide + L-glutamine + ATP + H2O = 2-formamido-N(1)-(5-O-phospho-beta-D-ribosyl)acetamidine + L-glutamate + ADP + phosphate + H(+)
- PurM, Phosphoribosylaminoimidazole (AIR) synthetase (COG0150; EC 6.3.3.1): C1H87_RS20550 (WP_102757614.1, 392 aa)
  2-formamido-N(1)-(5-O-phospho-beta-D-ribosyl)acetamidine + ATP = 5-amino-1-(5-phospho-beta-D-ribosyl)imidazole + ADP + phosphate + H(+)
- PurK, Phosphoribosylaminoimidazole carboxylase (NCAIR synthetase) (COG0026; EC 6.3.4.18): C1H87_RS16990 (WP_102756963.1, 384 aa)
  5-amino-1-(5-phospho-beta-D-ribosyl)imidazole + hydrogencarbonate + ATP = 5-carboxyamino-1-(5-phospho-D-ribosyl)imidazole + ADP + phosphate + 2 H(+)
- PurE, Phosphoribosylcarboxyaminoimidazole (NCAIR) mutase (COG0041; EC 5.4.99.18): C1H87_RS16985 (WP_102756962.1, 160 aa)
  5-carboxyamino-1-(5-phospho-D-ribosyl)imidazole + H(+) = 5-amino-1-(5-phospho-D-ribosyl)imidazole-4-carboxylate
- PurC, Phosphoribosylaminoimidazole-succinocarboxamide (SAICAR) synthase (COG0152; EC 6.3.2.6): C1H87_RS04130 (WP_102754601.1, 315 aa)
  5-amino-1-(5-phospho-D-ribosyl)imidazole-4-carboxylate + L-aspartate + ATP = (2S)-2-[5-amino-1-(5-phospho-beta-D-ribosyl)imidazole-4-carboxamido]succinate + ADP + phosphate + 2 H(+)
- PurB, Adenylosuccinate lyase (COG0015; EC 4.3.2.2): C1H87_RS19870 (WP_102757490.1, 447 aa)
  (1) N(6)-(1,2-dicarboxyethyl)-AMP = fumarate + AMP. (2) (2S)-2-[5-amino-1-(5-phospho-beta-D-ribosyl)imidazole-4-carboxamido]succinate = 5-amino-1-(5-phospho-beta-D-ribosyl)imidazole-4-carboxamide + fumarate
- PurH, Phosphoribosylaminoimidazolecarboxamide formyltransferase (AICAR transformylase) (COG0138; EC 2.1.2.3): C1H87_RS08630 (WP_102755415.1, 510 aa)
  (6R)-10-formyltetrahydrofolate + 5-amino-1-(5-phospho-beta-D-ribosyl)imidazole-4-carboxamide = 5-formamido-1-(5-phospho-D-ribosyl)imidazole-4-carboxamide + (6S)-5,6,7,8-tetrahydrofolate
- PurA, Adenylosuccinate synthase (COG0104; EC 6.3.4.4): C1H87_RS04700 (WP_102754707.1, 428 aa)
  IMP + L-aspartate + GTP = N(6)-(1,2-dicarboxyethyl)-AMP + GDP + phosphate + 2 H(+)
- GuaB, IMP dehydrogenase/GMP reductase (COG0516; EC 1.1.1.205): C1H87_RS04840 (WP_102754733.1, 490 aa)
  IMP + NAD(+) + H2O = XMP + NADH + H(+)
- GuaA1, GMP synthase, glutamine amidotransferase domain (COG0518; EC 6.3.5.2): C1H87_RS03155 (WP_102754424.1, 511 aa)
  XMP + L-glutamine + ATP + H2O = GMP + L-glutamate + AMP + diphosphate + 2 H(+)
- GuaA2, GMP synthase, PP-ATPase domain/subunit (COG0519; EC 6.3.5.2): C1H87_RS03155 (WP_102754424.1, 511 aa)
  XMP + L-glutamine + ATP + H2O = GMP + L-glutamate + AMP + diphosphate + 2 H(+)
Not found in this genome: PurT (COG0027), PurS (COG1828), PurP (COG1759), PurO (COG3363)

Pathway or system: Purine biosynthesis.
